A KEGG organism pathway
Organism: Parasphingopyxis sp. CP4 (Prokaryotes > Bacteria > Alphaproteobacteria > Parasphingopyxis)
Genes are placed on KEGG's reference pathway by orthology. The organism may not use every step.

Reaction sequence 1:
1) Phosphoenolpyruvate + D-Erythrose 4-phosphate => 2-Dehydro-3-deoxy-D-arabino-heptonate 7-phosphate. Phosphoenolpyruvate + D-Erythrose 4-phosphate + H2O <=> 2-Dehydro-3-deoxy-D-arabino-heptonate 7-phosphate + Orthophosphate (R01826, EC 2.5.1.54). Catalysed by 3-deoxy-7-phosphoheptulonate synthase: HFP51_03350.
2) 2-Dehydro-3-deoxy-D-arabino-heptonate 7-phosphate => 3-Dehydroquinate. 2-Dehydro-3-deoxy-D-arabino-heptonate 7-phosphate <=> 3-Dehydroquinate + Orthophosphate (R03083, EC 4.2.3.4). Catalysed by 3-dehydroquinate synthase: HFP51_02475.
3) 3-Dehydroquinate <=> 3-Dehydroshikimate. 3-Dehydroquinate <=> 3-Dehydroshikimate + H2O (R03084, EC 4.2.1.10). Catalysed by 3-dehydroquinate dehydratase II: aroQ (HFP51_07075).
4) 3-Dehydroshikimate <=> Shikimate. Shikimate + NADP+ <=> 3-Dehydroshikimate + NADPH + H+ (R02413, EC 1.1.1.25). Catalysed by shikimate dehydrogenase: aroE (HFP51_11225).
5) Shikimate => Shikimate 3-phosphate. ATP + Shikimate <=> ADP + Shikimate 3-phosphate (R02412, EC 2.7.1.71). Catalysed by shikimate kinase: HFP51_02480.
6) Shikimate 3-phosphate <=> 5-O-(1-Carboxyvinyl)-3-phosphoshikimate. Phosphoenolpyruvate + Shikimate 3-phosphate <=> Orthophosphate + 5-O-(1-Carboxyvinyl)-3-phosphoshikimate (R03460, EC 2.5.1.19). Catalysed by 3-phosphoshikimate 1-carboxyvinyltransferase: aroA (HFP51_06870).
7) 5-O-(1-Carboxyvinyl)-3-phosphoshikimate => Chorismate. 5-O-(1-Carboxyvinyl)-3-phosphoshikimate <=> Chorismate + Orthophosphate (R01714, EC 4.2.3.5). Catalysed by chorismate synthase: aroC (HFP51_08000).

Reaction sequence 2:
1) Chorismate => Anthranilate. Chorismate + Ammonia <=> Anthranilate + Pyruvate + H2O (R00985, EC 4.1.3.27). Catalysed by anthranilate synthase component I: trpE (HFP51_05400); anthranilate synthase component II: HFP51_05420. Alternatively: Chorismate + L-Glutamine <=> Anthranilate + Pyruvate + L-Glutamate (R00986, EC 4.1.3.27). Catalysed by anthranilate synthase component I: trpE; anthranilate synthase component II: HFP51_05420.
2) Anthranilate <=> N-(5-Phospho-D-ribosyl)anthranilate. N-(5-Phospho-D-ribosyl)anthranilate + Diphosphate <=> Anthranilate + 5-Phospho-alpha-D-ribose 1-diphosphate (R01073, EC 2.4.2.18). Catalysed by anthranilate phosphoribosyltransferase: trpD (HFP51_05430).
3) N-(5-Phospho-D-ribosyl)anthranilate <=> 1-(2-Carboxyphenylamino)-1-deoxy-D-ribulose 5-phosphate (R03509, EC 5.3.1.24). Catalysed by phosphoribosylanthranilate isomerase: HFP51_03795.
4) 1-(2-Carboxyphenylamino)-1-deoxy-D-ribulose 5-phosphate <=> Indoleglycerol phosphate. 1-(2-Carboxyphenylamino)-1-deoxy-D-ribulose 5-phosphate <=> Indoleglycerol phosphate + CO2 + H2O (R03508, EC 4.1.1.48). Catalysed by indole-3-glycerol phosphate synthase: trpC (HFP51_05435).
5) Indoleglycerol phosphate <=> L-Tryptophan. L-Serine + Indoleglycerol phosphate <=> L-Tryptophan + D-Glyceraldehyde 3-phosphate + H2O (R02722, EC 4.2.1.20). Catalysed by tryptophan synthase alpha chain: HFP51_03785; tryptophan synthase beta chain: trpB (HFP51_03790).

Reaction sequence 3:
1) Chorismate <=> Prephenate (R01715, EC 5.4.99.5). Catalysed by chorismate mutase: HFP51_12455; chorismate mutase / prephenate dehydratase: HFP51_09195.
2) Prephenate => Phenylpyruvate. Prephenate <=> Phenylpyruvate + H2O + CO2 (R01373, EC 4.2.1.51). Catalysed by chorismate mutase / prephenate dehydratase: HFP51_09195.
3) Phenylpyruvate <=> L-Phenylalanine. L-Phenylalanine + 2-Oxoglutarate <=> Phenylpyruvate + L-Glutamate (R00694, EC 2.6.1.57, 2.6.1.9). Catalysed by histidinol-phosphate aminotransferase: HFP51_11080; aromatic-amino-acid transaminase: HFP51_09200.

Reaction sequence 4:
1) Chorismate <=> Prephenate. Reaction R01715 (HFP51_12455, HFP51_09195), as in step 1 of reaction sequence 3.
2) Prephenate => L-Arogenate. Oxaloacetate + L-Arogenate <=> L-Aspartate + Prephenate (R01731, EC 2.6.1.57). Catalysed by aromatic-amino-acid transaminase: HFP51_09200.
3) L-Arogenate => L-Tyrosine. L-Arogenate + NAD+ <=> L-Tyrosine + CO2 + NADH + H+ (R00732, EC 1.3.1.43). Catalysed by cyclohexadieny/prephenate dehydrogenase: HFP51_09190.

Reaction sequence 5:
1) Chorismate <=> Prephenate. Reaction R01715 (HFP51_12455, HFP51_09195), as in step 1 of reaction sequence 3.
2) Prephenate <=> 3-(4-Hydroxyphenyl)pyruvate. Prephenate + NAD+ <=> 3-(4-Hydroxyphenyl)pyruvate + CO2 + NADH + H+ (R01728, EC 1.3.1.12). Catalysed by cyclohexadieny/prephenate dehydrogenase: HFP51_09190.
3) 3-(4-Hydroxyphenyl)pyruvate <=> L-Tyrosine. L-Tyrosine + 2-Oxoglutarate <=> 3-(4-Hydroxyphenyl)pyruvate + L-Glutamate (R00734, EC 2.6.1.57, 2.6.1.9). Catalysed by histidinol-phosphate aminotransferase: HFP51_11080; aromatic-amino-acid transaminase: HFP51_09200.

Further reactions:
- L-Arogenate => L-Phenylalanine. L-Arogenate <=> L-Phenylalanine + H2O + CO2 (R00691, EC 4.2.1.51). Catalysed by chorismate mutase / prephenate dehydratase: HFP51_09195.
- Indoleglycerol phosphate <=> Indole. Indoleglycerol phosphate <=> Indole + D-Glyceraldehyde 3-phosphate (R02340, EC 4.2.1.20). Catalysed by tryptophan synthase alpha chain: HFP51_03785; tryptophan synthase beta chain: trpB.
- Indole => L-Tryptophan. L-Serine + Indole <=> L-Tryptophan + H2O (R00674, EC 4.2.1.20). Catalysed by tryptophan synthase alpha chain: HFP51_03785; tryptophan synthase beta chain: trpB.
- L-Phenylalanine => L-Tyrosine. Tetrahydrobiopterin + L-Phenylalanine + Oxygen <=> Dihydrobiopterin + L-Tyrosine + H2O (R01795, EC 1.14.16.1). Catalysed by phenylalanine-4-hydroxylase: HFP51_08465.

Compounds on the reference map, across all species:
Phosphoenolpyruvate; L-Tryptophan; L-Phenylalanine; L-Tyrosine; Anthranilate; 5-Phospho-alpha-D-ribose 1-diphosphate; Phenylpyruvate; 3,4-Dihydroxybenzoate; Chorismate; Prephenate; D-Erythrose 4-phosphate; Quinate; D-Fructose 1,6-bisphosphate; L-Aspartate 4-semialdehyde; Indole; Shikimate; 3-Hydroxybenzoate; L-Arogenate; 3-Dehydroquinate; D-Fructose 1-phosphate; 3-(4-Hydroxyphenyl)pyruvate; 5-O-(1-Carboxyvinyl)-3-phosphoshikimate; 1-(2-Carboxyphenylamino)-1-deoxy-D-ribulose 5-phosphate; 3-Dehydroshikimate; Shikimate 3-phosphate; Indoleglycerol phosphate; N-(5-Phospho-D-ribosyl)anthranilate; 2-Dehydro-3-deoxy-D-arabino-heptonate 7-phosphate; 6-Deoxy-5-ketofructose 1-phosphate; 2-Amino-3,7-dideoxy-D-threo-hept-6-ulosonic acid; L-Homophenylalanine; 2-Oxo-4-phenylbutyric acid; 2-Benzylmalic acid; 3-Benzylmalic acid; (4R,5R)-4,5-Dihydroxycyclohexa-1(6),2-diene-1-carboxylate

The pathway described above: Phenylalanine, tyrosine and tryptophan biosynthesis - Parasphingopyxis sp. CP4
KEGG pathway parp00400
Class: Metabolism > Amino acid metabolism

Modules complete in this genome:
- Shikimate pathway, phosphoenolpyruvate + erythrose-4P => chorismate (M00022)
- Tryptophan biosynthesis, chorismate => tryptophan (M00023)
- Phenylalanine biosynthesis, chorismate => phenylpyruvate => phenylalanine (M00024)
- Tyrosine biosynthesis, chorismate => arogenate => tyrosine (M00040)

Related pathways:
- Glycolysis / Gluconeogenesis; Pentose phosphate pathway; Ubiquinone and other terpenoid-quinone biosynthesis; Tyrosine metabolism; Phenylalanine metabolism; Benzoate degradation; Tryptophan metabolism; Carbon fixation by Calvin cycle; Folate biosynthesis; Biosynthesis of enediyne antibiotics
